L-leucine biosynthesis in Bacillus methanolicus MGA3

Class: Amino-acid biosynthesis. Proteins placed by automatic annotation (unreviewed entries).

Sub-pathway: L-leucine from 3-methyl-2-oxobutanoate
Step 1 of 4: 2-isopropylmalate synthase (EC 2.3.3.13). Genes: leuA (BMMGA3_12750, I3ECR5)
  3-methyl-2-oxobutanoate + acetyl-CoA + H2O = (2S)-2-isopropylmalate + CoA + H(+) [RHEA:21524]
Step 2 of 4: 3-isopropylmalate dehydratase (EC 4.2.1.33). Genes: leuC (BMMGA3_12740, I3ECR7), leuD (BMMGA3_12735, I3ECR8)
  (2R,3S)-3-isopropylmalate = (2S)-2-isopropylmalate [RHEA:32287]
Step 3 of 4: 3-isopropylmalate dehydrogenase (EC 1.1.1.85). Genes: leuB (BMMGA3_12745, I3ECR6)
  (2R,3S)-3-isopropylmalate + NAD(+) = 4-methyl-2-oxopentanoate + CO2 + NADH [RHEA:32271]
Step 4 of 4: branched-chain-amino-acid transaminase (EC 2.6.1.42). Genes: ilvK (BMMGA3_07960, I3E8A5)
  L-leucine + 2-oxoglutarate = 4-methyl-2-oxopentanoate + L-glutamate [RHEA:18321]
  L-isoleucine + 2-oxoglutarate = (S)-3-methyl-2-oxopentanoate + L-glutamate [RHEA:24801]
  L-valine + 2-oxoglutarate = 3-methyl-2-oxobutanoate + L-glutamate [RHEA:24813]
Step 4 of 4: branched-chain-amino-acid transaminase (EC 2.6.1.42). Genes: ilvE (BMMGA3_12770, I3ECR1)
  L-leucine + 2-oxoglutarate = 4-methyl-2-oxopentanoate + L-glutamate [RHEA:18321]
  L-valine + 2-oxoglutarate = 3-methyl-2-oxobutanoate + L-glutamate [RHEA:24813]
  L-isoleucine + 2-oxoglutarate = (S)-3-methyl-2-oxopentanoate + L-glutamate [RHEA:24801]
